DTDP-L-rhamnose biosynthesis in Corynebacterium crudilactis

Class: Carbohydrate biosynthesis. Proteins placed by automatic annotation (unreviewed entries).

Other members. Genes: ccrud_01720 (A0A172QQT5)
